L-asparagine biosynthesis in Levilactobacillus paucivorans

Class: Amino-acid biosynthesis. Proteins placed by automatic annotation (unreviewed entries).

Sub-pathway: L-asparagine from L-aspartate (ammonia route)
Step 1 of 1: aspartate--ammonia ligase (EC 6.3.1.1). Genes: asnA (IV54_GL000826, A0A0R2LT83)
  L-aspartate + NH4(+) + ATP = L-asparagine + AMP + diphosphate + H(+) [RHEA:11372]
